Isopentenyl diphosphate biosynthesis via DXP pathway in Halioglobus maricola

Class: Isoprenoid biosynthesis. Proteins placed by automatic annotation (unreviewed entries).

Sub-pathway: isopentenyl diphosphate from 1-deoxy-D-xylulose 5-phosphate
Step 1 of 6: 1-deoxy-D-xylulose-5-phosphate reductoisomerase (EC 1.1.1.267). Genes: dxr (EY643_14045, A0A5P9NN36)
  2-C-methyl-D-erythritol 4-phosphate + NADP(+) = 1-deoxy-D-xylulose 5-phosphate + NADPH + H(+) [RHEA:13717]
Step 2 of 6: 2-C-methyl-D-erythritol 4-phosphate cytidylyltransferase (EC 2.7.7.60). Genes: ispD (EY643_07595, A0A5P9NQR5)
  2-C-methyl-D-erythritol 4-phosphate + CTP + H(+) = 4-CDP-2-C-methyl-D-erythritol + diphosphate [RHEA:13429]
Step 3 of 6: 4-(cytidine 5'-diphospho)-2-C-methyl-D-erythritol kinase (EC 2.7.1.148). Genes: ispE (EY643_03625, A0A5P9NH02)
  4-CDP-2-C-methyl-D-erythritol + ATP = 4-CDP-2-C-methyl-D-erythritol 2-phosphate + ADP + H(+) [RHEA:18437]
Step 4 of 6: 2-C-methyl-D-erythritol 2,4-cyclodiphosphate synthase (EC 4.6.1.12). Genes: ispF (EY643_07600, A0A5P9NI69)
  4-CDP-2-C-methyl-D-erythritol 2-phosphate = 2-C-methyl-D-erythritol 2,4-cyclic diphosphate + CMP [RHEA:23864]
Step 5 of 6: (E)-4-hydroxy-3-methylbut-2-enyl-diphosphate synthase (flavodoxin) (EC 1.17.7.3). Genes: ispG (EY643_05180, A0A5P9NQK8)
  (2E)-4-hydroxy-3-methylbut-2-enyl diphosphate + oxidized [flavodoxin] + H2O + 2 H(+) = 2-C-methyl-D-erythritol 2,4-cyclic diphosphate + reduced [flavodoxin] [RHEA:43604]
Step 6 of 6: 4-hydroxy-3-methylbut-2-enyl diphosphate reductase (EC 1.17.7.4). Genes: ispH (EY643_03770, A0A5P9NGD0)
  dimethylallyl diphosphate + 2 oxidized [2Fe-2S]-[ferredoxin] + H2O = (2E)-4-hydroxy-3-methylbut-2-enyl diphosphate + 2 reduced [2Fe-2S]-[ferredoxin] + 2 H(+) [RHEA:24825]
  isopentenyl diphosphate + 2 oxidized [2Fe-2S]-[ferredoxin] + H2O = (2E)-4-hydroxy-3-methylbut-2-enyl diphosphate + 2 reduced [2Fe-2S]-[ferredoxin] + 2 H(+) [RHEA:24488]
